Organism: Devosia riboflavina. Proteins placed by automatic annotation (unreviewed entries).

Other members. Genes: JP75_11725 (A0A087M2A9)

Pathway: purine nucleoside salvage (purine metabolism) in Devosia riboflavina.
